# Degradation of flavonoids - Leucobacter triazinivorans
KEGG pathway ltr00946
Organism: Leucobacter triazinivorans (Prokaryotes > Bacteria > Actinomycetota > Leucobacter)
Derived from the reference map by orthology, which does not show that the pathway is active here.
Class: Metabolism > Biosynthesis of other secondary metabolites

Reactions:
* Daidzin => Daidzein. Daidzin + H2O <=> Daidzein + beta-D-Glucose (R13051, EC 3.2.1.21). Catalysed by beta-glucosidase: EVS81_09880.
* Genistin => Genistein. Genistin + H2O <=> Genistein + beta-D-Glucose (R13052, EC 3.2.1.21). Catalysed by beta-glucosidase: EVS81_09880.
* Isoquercitrin => Quercetin. Isoquercitrin + H2O <=> Quercetin + beta-D-Glucose (R13065, EC 3.2.1.21). Catalysed by beta-glucosidase: EVS81_09880.
* Naringenin 7-O-beta-D-glucoside => Naringenin. Naringenin 7-O-beta-D-glucoside + H2O <=> Naringenin + beta-D-Glucose (R13081, EC 3.2.1.21). Catalysed by beta-glucosidase: EVS81_09880.
